Organism: Rhizorhabdus histidinilytica. Proteins placed by automatic annotation (unreviewed entries).

Member: UDP-N-acetylglucosamine diphosphorylase (EC 2.7.7.23); glucosamine-1-phosphate N-acetyltransferase (EC 2.3.1.157). Genes: glmU (SAMN06295920_10497, A0A1T5CJN0)
  N-acetyl-alpha-D-glucosamine 1-phosphate + UTP + H(+) = UDP-N-acetyl-alpha-D-glucosamine + diphosphate [RHEA:13509]
  alpha-D-glucosamine 1-phosphate + acetyl-CoA = N-acetyl-alpha-D-glucosamine 1-phosphate + CoA + H(+) [RHEA:13725]

Pathway: LPS lipid A biosynthesis (bacterial outer membrane biogenesis) in Rhizorhabdus histidinilytica.
